Lipopolysaccharide biosynthesis in Campylobacter sputorum bv faecalis CCUG 20703
Subsystem of AGORA2 Campylobacter sputorum bv faecalis CCUG 20703, a genome-scale metabolic model of Campylobacter sputorum bv faecalis CCUG 20703, version 2.01. It holds 30 reactions and 8 genes.

- D-Arabinose 5-phosphate + H2O + Phosphoenolpyruvate <=> 3-Deoxy-D-manno-octulosonate 8-phosphate + phosphate in the cytosol. 3-deoxy-D-manno-octulosonic-acid 8-phosphate synthease, reversible (EC 2.5.1.55), encoded by CSF_RS00365. MetaNetX MNXR3176.
- H2O + 3-Deoxy-D-manno-octulosonate 8-phosphate => 3-Deoxy-D-manno-2-octulosonate + phosphate in the cytosol. 3-deoxy-manno-octulosonate-8-phosphatase (EC 3.1.3.45), encoded by CSF_RS07795. MetaNetX MNXR3175.
- CTP + 3-Deoxy-D-manno-2-octulosonate => CMP-3-deoxy-D-manno-octulosonate + Diphosphate in the cytosol. 3-deoxy-manno-octulosonate cytidylyltransferase (EC 2.7.7.38), encoded by CSF_RS04150. MetaNetX MNXR69298.
- CMP-3-deoxy-D-manno-octulosonate + KDO-lipid IV(A) <=> CMP + H+ + KDO(2)-lipid IV(A) in the cytosol. 3-deoxy-D-manno-octulosonic acid transferase (EC 2.4.99.13), no gene assigned. MetaNetX MNXR3620.
- Dodecanoyl-ACP (n-C12:0ACP) + KDO(2)-lipid IV(A) => acyl carrier protein + KDO(2)-lipid IV(A) with laurate in the cytosol. Endotoxin Synthesis (lauroyl transferase) (EC 2.3.1.-), encoded by CSF_RS04525. MetaNetX MNXR37169.
- KDO(2)-lipid IV(A) with laurate + Myristoyl-ACP (n-C14:0ACP) => acyl carrier protein + KDO(2)-lipid (A) in the cytosol. Endotoxin Synthesis (myristoyl transferase) (EC 2.3.1.-), no gene assigned. MetaNetX MNXR26675.
- ADP-L-glycero-D-manno-heptose + KDO(2)-lipid (A) => ADP + H+ + heptosyl-kdo2-lipidA in the cytosol. heptosyltransferase I (LPS core synthesis) (EC 2.4.1.-), no gene assigned. MetaNetX MNXR2941.
- ADP-L-glycero-D-manno-heptose + heptosyl-kdo2-lipidA => ADP + H+ + heptosyl-heptosyl-kdo2-lipidA in the cytosol. heptosyltransferase II (LPS core synthesis) (EC 2.4.1.-), no gene assigned. MetaNetX MNXR2942.
- ATP + heptosyl-heptosyl-kdo2-lipidA => ADP + H+ + phospho-heptosyl-heptosyl-kdo2-lipidA in the cytosol. LPS heptose kinase I (LPS core synthesis) (EC 2.7.1.166), no gene assigned. MetaNetX MNXR69227.
- ADP-L-glycero-D-manno-heptose + phospho-heptosyl-heptosyl-kdo2-lipidA => ADP + H+ + heptosyl-phospho-heptosyl-heptosyl-kdo2-lipidA in the cytosol. heptosyltransferase III (LPS core synthesis) (EC 2.4.1.-), no gene assigned. MetaNetX MNXR83108.
- ATP + heptosyl-phospho-heptosyl-heptosyl-kdo2-lipidA => ADP + H+ + phospho-heptosyl-phospho-heptosyl-heptosyl-kdo2-lipidA in the cytosol. LPS heptose kinase II (LPS core synthesis) (EC 2.7.1.167), no gene assigned. MetaNetX MNXR69228.
- CMP-3-deoxy-D-manno-octulosonate + phospho-heptosyl-phospho-heptosyl-heptosyl-kdo2-lipidA => CMP + H+ + kdo-phospho-heptosyl-phospho-heptosyl-heptosyl-kdo2-lipidA in the cytosol. 3-deoxy-D-manno-octulosonic acid transferase III (LPS core biosynthesis) (EC 2.4.99.12), no gene assigned. MetaNetX MNXR69478.
- dTDP-L-rhamnose + kdo-phospho-heptosyl-phospho-heptosyl-heptosyl-kdo2-lipidA => dTDP + H+ + inner core oligosaccharide lipid A (E coli) in the cytosol. rhamnosyltransferase I (LPS core biosynthesis) (EC 2.4.1.-), no gene assigned. MetaNetX MNXR94267.
- inner core oligosaccharide lipid A (E coli) + UDPglucose => glucosyl-inner core oligosaccharide lipid A + H+ + UDP in the cytosol. glucosyltransferase I (LPS core synthesis) (EC 2.4.1.-), no gene assigned. MetaNetX MNXR94192.
- glucosyl-inner core oligosaccharide lipid A + UDPglucose => galactosyl-glucosyl-inner core oligosaccharide lipid A + H+ + UDP in the cytosol. galactosyltransferase I (LPS core synthesis) (EC 2.4.1.-), no gene assigned. MetaNetX MNXR69104.
- galactosyl-glucosyl-inner core oligosaccharide lipid A + UDPglucose => glucosyl-galactosyl-glucosyl-inner core oligosaccharide lipid A + H+ + UDP in the cytosol. glucosyltransferase II (LPS core synthesis) (EC 2.4.1.-), no gene assigned. MetaNetX MNXR69158.
- glucosyl-galactosyl-glucosyl-inner core oligosaccharide lipid A + UDPglucose => glucosyl-glucosyl-galactosyl-glucosyl-inner core oligosaccharide lipid A + H+ + UDP in the cytosol. glucosyltransferase III (LPS core synthesis) (EC 2.4.1.-), no gene assigned. MetaNetX MNXR69159.
- ADP-L-glycero-D-manno-heptose + glucosyl-glucosyl-galactosyl-glucosyl-inner core oligosaccharide lipid A => ADP + core oligosaccharide lipid A + H+ in the cytosol. heptosyltransferase IV (LPS core synthesis) (EC 2.4.1.56), no gene assigned. MetaNetX MNXR83109.
- CMP-3-deoxy-D-manno-octulosonate + 2,3,23-Tetrakis(beta-hydroxymyristoyl)-D-glucosaminyl-1,6-beta-D-glucosamine 1,4-bisphosphate => CMP + H+ + KDO-lipid IV(A) in the cytosol. 3-deoxy-D-manno-octulosonic acid transferase (EC 2.4.99.12), no gene assigned. MetaNetX MNXR3619.
- Sedoheptulose 7-phosphate <=> D-Glycero-D-manno-heptose 7-phosphate in the cytosol. sedoheptulose 7-phosphate isomerase (reversible) (EC 5.3.1.-), no gene assigned. MetaNetX MNXR19002.
- ATP + D-Glycero-D-manno-heptose 7-phosphate => ADP + D-Glycero-D-manno-heptose 1,7-bisphosphate + H+ in the cytosol. D-glycero-D-manno-heptose 7-phosphate kinase (EC 2.7.1.167, 2.7.7.70), no gene assigned. MetaNetX MNXR58824.
- D-Glycero-D-manno-heptose 1,7-bisphosphate + H2O => D-Glycero-D-manno-heptose 1-phosphate + phosphate in the cytosol. D-glycero-D-manno-heptose 1,7-bisphosphate phosphatase (EC 3.1.3.82, 3.1.3.83), no gene assigned. MetaNetX MNXR2786.
- ATP + D-Glycero-D-manno-heptose 1-phosphate + H+ => ADP-D-glycero-D-manno-heptose + Diphosphate in the cytosol. D-glycero-D-manno-hepose 1-phosphate adenyltransferase (EC 2.7.1.167, 2.7.7.70), no gene assigned. MetaNetX MNXR74523.
- ADP-D-glycero-D-manno-heptose => ADP-L-glycero-D-manno-heptose in the cytosol. ADP-D-glycero-D-manno-heptose epimerase (EC 5.1.3.20), no gene assigned. MetaNetX MNXR74422.
- dTDP-4-dehydro-6-deoxy-L-mannose(2-) + H+ + NADPH <=> dTDP-L-rhamnose + NADP+ in the cytosol. dTDP-4-dehydrorhamnose reductase, reversible (EC 1.1.1.133), no gene assigned. MetaNetX MNXR69950.
- H2O + UDP-3-O-(3-hydroxytetradecanoyl)-N-acetylglucosamine => Acetate + UDP-3-O-(3-hydroxytetradecanoyl)-D-glucosamine in the cytosol. UDP-3-O-acetylglucosamine deacetylase (EC 3.5.1.108), encoded by CSF_RS01090. MetaNetX MNXR56025.
- (R)-3-Hydroxytetradecanoyl-[acyl-carrier protein] + UDP-3-O-(3-hydroxytetradecanoyl)-D-glucosamine => acyl carrier protein + H+ + UDP-2,3-bis(3-hydroxytetradecanoyl)glucosamine in the cytosol. UDP-3-O-(3-hydroxymyristoyl)glucosamine acyltransferase (EC 2.3.1.191), encoded by CSF_RS06000. MetaNetX MNXR38093.
- 2,3-Bis(3-hydroxytetradecanoyl)-beta-D-glucosaminyl 1-phosphate + UDP-2,3-bis(3-hydroxytetradecanoyl)glucosamine => H+ + Lipid A Disaccharide + UDP in the cytosol. Lipid A disaccaride synthase (EC 2.4.1.182), encoded by CSF_RS07415. MetaNetX MNXR55674.
- ATP + Lipid A Disaccharide => ADP + H+ + 2,3,23-Tetrakis(beta-hydroxymyristoyl)-D-glucosaminyl-1,6-beta-D-glucosamine 1,4-bisphosphate in the cytosol. Tetraacyldisaccharide 4kinase (EC 2.7.1.130), encoded by CSF_RS04135. MetaNetX MNXR5010.
- H2O + UDP-2,3-bis(3-hydroxytetradecanoyl)glucosamine => 2 H+ + 2,3-Bis(3-hydroxytetradecanoyl)-beta-D-glucosaminyl 1-phosphate + UMP in the cytosol. UDP-sugar hydrolase (EC 3.6.1.45), no gene assigned. MetaNetX MNXR5314.

Genes: CSF_RS04525, CSF_RS04150, CSF_RS07795, CSF_RS00365, CSF_RS07415, CSF_RS04135, CSF_RS06000, CSF_RS01090